# Lipoic acid metabolism - Oryza glaberrima (African rice)
KEGG pathway ogl00785
Organism: Oryza glaberrima (African rice) (Eukaryotes > Plants > Monocots > Grass family)
Genes are placed on KEGG's reference pathway by orthology. The organism may not use every step.
Class: Metabolism > Metabolism of cofactors and vitamins

## Pyruvate oxidation, pyruvate => acetyl-CoA (module M00307, complete in this genome)
(1) Pyruvate + Thiamin diphosphate => 2-(alpha-Hydroxyethyl)thiamine diphosphate. Pyruvate + Thiamin diphosphate <=> 2-(alpha-Hydroxyethyl)thiamine diphosphate + CO2 (R00014, EC 1.2.4.1). Catalysed by pyruvate dehydrogenase E1 component subunit alpha: 127762462, 127771506, 127775512; pyruvate dehydrogenase E1 component subunit beta: 127757560, 127769059, 127782970, 127784776.
(2) 2-(alpha-Hydroxyethyl)thiamine diphosphate + Enzyme N6-(lipoyl)lysine <=> [Dihydrolipoyllysine-residue acetyltransferase] S-acetyldihydrolipoyllysine + Thiamin diphosphate (R03270, EC 1.2.4.1). Catalysed by pyruvate dehydrogenase E1 component subunit alpha: 127762462, 127771506, 127775512; pyruvate dehydrogenase E1 component subunit beta: 127757560, 127769059, 127782970, 127784776.
(3) [Dihydrolipoyllysine-residue acetyltransferase] S-acetyldihydrolipoyllysine => Acetyl-CoA + Enzyme N6-(dihydrolipoyl)lysine. Acetyl-CoA + Enzyme N6-(dihydrolipoyl)lysine <=> CoA + [Dihydrolipoyllysine-residue acetyltransferase] S-acetyldihydrolipoyllysine (R02569, EC 2.3.1.12). Catalysed by pyruvate dehydrogenase E2 component (dihydrolipoyllysine-residue acetyltransferase): 127757378, 127763939, 127776032, 127778014, 127779702, 127783307, 127783772.
- Alternative to steps 1-3: Pyruvate => Acetyl-CoA. Pyruvate + CoA + NAD+ <=> Acetyl-CoA + CO2 + NADH + H+ (R00209, EC 1.2.1.104). Catalysed by pyruvate dehydrogenase E1 component subunit alpha: 127762462, 127771506, 127775512; pyruvate dehydrogenase E1 component subunit beta: 127757560, 127769059, 127782970, 127784776; dihydrolipoyl dehydrogenase: 127755663, 127774656, 127775052, 127786159; pyruvate dehydrogenase E2 component (dihydrolipoyllysine-residue acetyltransferase): 127757378, 127763939, 127776032, 127778014, 127779702, 127783307, 127783772.
(4) Enzyme N6-(dihydrolipoyl)lysine <=> Enzyme N6-(lipoyl)lysine. Enzyme N6-(dihydrolipoyl)lysine + NAD+ <=> Enzyme N6-(lipoyl)lysine + NADH + H+ (R07618, EC 1.8.1.4). Catalysed by dihydrolipoyl dehydrogenase: 127755663, 127774656, 127775052, 127786159.

## Lipoic acid biosynthesis, plants and bacteria, octanoyl-ACP => dihydrolipoyl-E2/H (module M00881, complete in this genome)
(1) Octanoyl-[acp] => [Lipoyl-carrier protein E2]-N6-octanoyl-L-lysine. Octanoyl-[acp] + Lipoyl-carrier protein E2 <=> [Lipoyl-carrier protein E2]-N6-octanoyl-L-lysine + Acyl-carrier protein (R12427, EC 2.3.1.181). Catalysed by lipoyl(octanoyl) transferase: 127756482.
(2) [Lipoyl-carrier protein E2]-N6-octanoyl-L-lysine => Enzyme N6-(dihydrolipoyl)lysine. [Lipoyl-carrier protein E2]-N6-octanoyl-L-lysine + [Fe-S] cluster scaffold protein carrying a [4Fe-4S]2+ cluster + 2 S-Adenosyl-L-methionine + 2 Reduced [2Fe-2S] ferredoxin + 8 H+ <=> Enzyme N6-(dihydrolipoyl)lysine + [Fe-S] cluster scaffold protein + 2 Hydrogen sulfide + 4 Fe2+ + 2 L-Methionine + 2 5'-Deoxyadenosine + 2 Oxidized [2Fe-2S] ferredoxin (R12423, EC 2.8.1.8). Catalysed by lipoyl synthase: 127763862, 127770549, 127772760.
(3) From the substrate of step 1: Octanoyl-[acp] => [Glycine cleavage system H]-N6-octanoyl-L-lysine. Octanoyl-[acp] + Glycine cleavage system H <=> [Glycine cleavage system H]-N6-octanoyl-L-lysine + Acyl-carrier protein (R12428, EC 2.3.1.181). Catalysed by lipoyl(octanoyl) transferase: 127756482; lipoyl(octanoyl) transferase 2: 127768738.
(4) [Glycine cleavage system H]-N6-octanoyl-L-lysine => Dihydrolipoylprotein. [Glycine cleavage system H]-N6-octanoyl-L-lysine + [Fe-S] cluster scaffold protein carrying a [4Fe-4S]2+ cluster + 2 S-Adenosyl-L-methionine + 2 Reduced [2Fe-2S] ferredoxin + 8 H+ <=> Dihydrolipoylprotein + [Fe-S] cluster scaffold protein + 2 Hydrogen sulfide + 4 Fe2+ + 2 L-Methionine + 2 5'-Deoxyadenosine + 2 Oxidized [2Fe-2S] ferredoxin (R12424, EC 2.8.1.8). Catalysed by lipoyl synthase: 127763862, 127770549, 127772760.

## Glycine cleavage system (module M00621, complete in this genome)
(1) Glycine + Lipoylprotein <=> [Protein]-S8-aminomethyldihydrolipoyllysine + CO2 (R03425, EC 1.4.4.2). Catalysed by glycine cleavage system P protein (glycine dehydrogenase): 127776656, 127782533.
(2) [Protein]-S8-aminomethyldihydrolipoyllysine + Tetrahydrofolate <=> Dihydrolipoylprotein + 5,10-Methylenetetrahydrofolate + Ammonia (R04125, EC 2.1.2.10). Catalysed by glycine cleavage system T protein (aminomethyltransferase): 127771703.
(3) Dihydrolipoylprotein <=> Lipoylprotein. Dihydrolipoylprotein + NAD+ <=> Lipoylprotein + NADH + H+ (R03815, EC 1.8.1.4). Catalysed by dihydrolipoyl dehydrogenase: 127755663, 127774656, 127775052, 127786159.
(4) From the substrate of step 2: Glycine + Tetrahydrofolate => Ammonia + 5,10-Methylenetetrahydrofolate. Glycine + Tetrahydrofolate + NAD+ <=> 5,10-Methylenetetrahydrofolate + Ammonia + CO2 + NADH + H+ (R01221, EC 1.4.1.27). Catalysed by glycine cleavage system P protein (glycine dehydrogenase): 127776656, 127782533; dihydrolipoyl dehydrogenase: 127755663, 127774656, 127775052, 127786159; glycine cleavage system T protein (aminomethyltransferase): 127771703; glycine cleavage system H protein: 127762216, 127776228, 127785708.

## Further reactions
- Links Enzyme N6-(dihydrolipoyl)lysine + 2-Methylpropanoyl-CoA and [Dihydrolipoyllysine-residue (2-methylpropanoyl)transferase] S-(2-methylpropanoyl)dihydrolipoyllysine. 2-Methylpropanoyl-CoA + Enzyme N6-(dihydrolipoyl)lysine <=> CoA + [Dihydrolipoyllysine-residue (2-methylpropanoyl)transferase] S-(2-methylpropanoyl)dihydrolipoyllysine (R02662, EC 2.3.1.168). Catalysed by 2-oxoisovalerate dehydrogenase E2 component (dihydrolipoyl transacylase): 127762587.
- Links Enzyme N6-(dihydrolipoyl)lysine + (S)-2-Methylbutanoyl-CoA and [Dihydrolipoyllysine-residue (2-methylpropanoyl)transferase] S-(2-methylbutanoyl)dihydrolipoyllysine. (S)-2-Methylbutanoyl-CoA + Enzyme N6-(dihydrolipoyl)lysine <=> CoA + [Dihydrolipoyllysine-residue (2-methylpropanoyl)transferase] S-(2-methylbutanoyl)dihydrolipoyllysine (R03174, EC 2.3.1.168). Catalysed by 2-oxoisovalerate dehydrogenase E2 component (dihydrolipoyl transacylase): 127762587.
- Links Enzyme N6-(dihydrolipoyl)lysine + 3-Methylbutanoyl-CoA and [Dihydrolipoyllysine-residue (2-methylpropanoyl)transferase] S-(3-methylbutanoyl)dihydrolipoyllysine. 3-Methylbutanoyl-CoA + Enzyme N6-(dihydrolipoyl)lysine <=> CoA + [Dihydrolipoyllysine-residue (2-methylpropanoyl)transferase] S-(3-methylbutanoyl)dihydrolipoyllysine (R04097, EC 2.3.1.168). Catalysed by 2-oxoisovalerate dehydrogenase E2 component (dihydrolipoyl transacylase): 127762587.
- 2-Oxoglutarate + Thiamin diphosphate => 3-Carboxy-1-hydroxypropyl-ThPP. 2-Oxoglutarate + Thiamin diphosphate <=> 3-Carboxy-1-hydroxypropyl-ThPP + CO2 (R00621, EC 1.2.4.2). Catalysed by 2-oxoglutarate dehydrogenase E1 component: 127770090, 127779067.
- 3-Carboxy-1-hydroxypropyl-ThPP + Enzyme N6-(lipoyl)lysine <=> [Dihydrolipoyllysine-residue succinyltransferase] S-succinyldihydrolipoyllysine + Thiamin diphosphate (R03316, EC 1.2.4.2). Catalysed by 2-oxoglutarate dehydrogenase E1 component: 127770090, 127779067.
- Links Thiamin diphosphate + 3-Methyl-2-oxobutanoic acid and 2-Methyl-1-hydroxypropyl-ThPP. 3-Methyl-2-oxobutanoic acid + Thiamin diphosphate <=> 2-Methyl-1-hydroxypropyl-ThPP + CO2 (R07599, EC 1.2.4.4). Catalysed by 2-oxoisovalerate dehydrogenase E1 component subunit alpha: 127757145; 2-oxoisovalerate dehydrogenase E1 component subunit beta: 127780882.
- Links 2-Methyl-1-hydroxypropyl-ThPP + Enzyme N6-(lipoyl)lysine and Thiamin diphosphate + [Dihydrolipoyllysine-residue (2-methylpropanoyl)transferase] S-(2-methylpropanoyl)dihydrolipoyllysine. 2-Methyl-1-hydroxypropyl-ThPP + Enzyme N6-(lipoyl)lysine <=> [Dihydrolipoyllysine-residue (2-methylpropanoyl)transferase] S-(2-methylpropanoyl)dihydrolipoyllysine + Thiamin diphosphate (R07600, EC 1.2.4.4). Catalysed by 2-oxoisovalerate dehydrogenase E1 component subunit alpha: 127757145; 2-oxoisovalerate dehydrogenase E1 component subunit beta: 127780882.
- Links Thiamin diphosphate + 4-Methyl-2-oxopentanoate and 3-Methyl-1-hydroxybutyl-ThPP. 4-Methyl-2-oxopentanoate + Thiamin diphosphate <=> 3-Methyl-1-hydroxybutyl-ThPP + CO2 (R07601, EC 1.2.4.4). Catalysed by 2-oxoisovalerate dehydrogenase E1 component subunit alpha: 127757145; 2-oxoisovalerate dehydrogenase E1 component subunit beta: 127780882.
- Links 3-Methyl-1-hydroxybutyl-ThPP + Enzyme N6-(lipoyl)lysine and Thiamin diphosphate + [Dihydrolipoyllysine-residue (2-methylpropanoyl)transferase] S-(3-methylbutanoyl)dihydrolipoyllysine. 3-Methyl-1-hydroxybutyl-ThPP + Enzyme N6-(lipoyl)lysine <=> [Dihydrolipoyllysine-residue (2-methylpropanoyl)transferase] S-(3-methylbutanoyl)dihydrolipoyllysine + Thiamin diphosphate (R07602, EC 1.2.4.4). Catalysed by 2-oxoisovalerate dehydrogenase E1 component subunit alpha: 127757145; 2-oxoisovalerate dehydrogenase E1 component subunit beta: 127780882.
- Links Thiamin diphosphate + (S)-3-Methyl-2-oxopentanoic acid and 2-Methyl-1-hydroxybutyl-ThPP. (S)-3-Methyl-2-oxopentanoic acid + Thiamin diphosphate <=> 2-Methyl-1-hydroxybutyl-ThPP + CO2 (R07603, EC 1.2.4.4). Catalysed by 2-oxoisovalerate dehydrogenase E1 component subunit alpha: 127757145; 2-oxoisovalerate dehydrogenase E1 component subunit beta: 127780882.
- Links 2-Methyl-1-hydroxybutyl-ThPP + Enzyme N6-(lipoyl)lysine and Thiamin diphosphate + [Dihydrolipoyllysine-residue (2-methylpropanoyl)transferase] S-(2-methylbutanoyl)dihydrolipoyllysine. 2-Methyl-1-hydroxybutyl-ThPP + Enzyme N6-(lipoyl)lysine <=> [Dihydrolipoyllysine-residue (2-methylpropanoyl)transferase] S-(2-methylbutanoyl)dihydrolipoyllysine + Thiamin diphosphate (R07604, EC 1.2.4.4). Catalysed by 2-oxoisovalerate dehydrogenase E1 component subunit alpha: 127757145; 2-oxoisovalerate dehydrogenase E1 component subunit beta: 127780882.
- [Dihydrolipoyllysine-residue succinyltransferase] S-glutaryldihydrolipoyllysine => Enzyme N6-(dihydrolipoyl)lysine + Glutaryl-CoA. Glutaryl-CoA + Enzyme N6-(dihydrolipoyl)lysine <=> CoA + [Dihydrolipoyllysine-residue succinyltransferase] S-glutaryldihydrolipoyllysine (R02571, EC 2.3.1.61). Catalysed by 2-oxoglutarate dehydrogenase E2 component (dihydrolipoamide succinyltransferase): 127763996, 127770418.
- [Dihydrolipoyllysine-residue succinyltransferase] S-succinyldihydrolipoyllysine => Succinyl-CoA + Enzyme N6-(dihydrolipoyl)lysine. Succinyl-CoA + Enzyme N6-(dihydrolipoyl)lysine <=> CoA + [Dihydrolipoyllysine-residue succinyltransferase] S-succinyldihydrolipoyllysine (R02570, EC 2.3.1.61). Catalysed by 2-oxoglutarate dehydrogenase E2 component (dihydrolipoamide succinyltransferase): 127763996, 127770418.

## Modules complete in this genome
- Glycine cleavage system (M00621)
- Pyruvate oxidation, pyruvate => acetyl-CoA (M00307)
- Lipoic acid biosynthesis, plants and bacteria, octanoyl-ACP => dihydrolipoyl-E2/H (M00881)
- Lipoic acid biosynthesis, eukaryotes, octanoyl-ACP => dihydrolipoyl-H (M00882)
